Organism: Rattus norvegicus (translated from human by orthology)

Regulation collected from pathway and interaction resources:
1. Foxp3 regulates transcription of [this gene product] [HTRIdb; PMID 20554955]

Target: A0A0G2JXA7
Identifier: A0A0G2JXA7